Erythrocytes take up carbon dioxide and release oxygen

Organism: Plasmodium falciparum
Source: Reactome R-PFA-1237044; GO: bicarbonate transport (GO:0015701)

Inferred computationally, by protein orthology, from the curated human pathway; names of forms and residue numbers follow that pathway's proteins.

Part of: O2/CO2 exchange in erythrocytes

Evidence (PubMed): 15491402, 10747205, 19879980

Steps:

Step 1. AQP1 tetramer transports CO2 from extracellular region to cytosol
CO2 [extracellular region] => CO2 [cytosol]
Catalysed by: AQP1 tetramer [plasma membrane], carbon dioxide transmembrane transporter activity
Where:
  AQP1 tetramer = complex of 4 AQP1 (PF3D7_0810400)
Evidence (PubMed): 19273840, 9486145, 16563834, 17012249, 12754312
Follows, from another pathway: IDH2 dimer decarboxylates isocitrate (in Citric acid cycle (TCA cycle)); OGDH dimer decarboxylates 2-OG (in Succinyl-CoA Biosynthesis)

Members (1): PF3D7_0810400